Protein biosynthesis > ribosome biogenesis > small ribosomal subunit (SSU) > SSU processome > pre-40S ribosomal subunit nuclear assembly > UtpB module > assembly factor (UTP6)
Solanum lycopersicum, MapMan bin assignment (PLAZA 5.0)

Identifier: 17.1.3.2.1.3.6
Parent bin: Protein biosynthesis > ribosome biogenesis > small ribosomal subunit (SSU) > SSU processome > pre-40S ribosomal subunit nuclear assembly > UtpB module

Genes assigned to this bin (1):
- LOC101257911 (uncharacterized LOC101257911)
